# Aliiroseovarius crassostreae S204

Carbohydrate-active enzymes of this genome, by CAZy family (locus or protein name [GenBank protein]).
Taxonomy ID: 154981
Lineage: cellular organisms; Bacteria; Pseudomonadati; Pseudomonadota; Alphaproteobacteria; Rhodobacterales; Paracoccaceae; Aliiroseovarius
Glycoside Hydrolases (GH) in 16 proteins; GlycosylTransferases (GT) in 25 proteins; Carbohydrate Esterases (CE) in 3 proteins; Carbohydrate-Binding Modules (CBM) in 4 proteins

GH3
  K3X25_04835 [UWQ08908.1]
GH23
  K3X25_04025 [UWQ08762.1]
  K3X25_08875 [UWQ09526.1]
  K3X25_05270 [UWQ09476.1]
  K3X25_00640 [UWQ09402.1]
  K3X25_07110 [UWQ09314.1]
  K3X25_04005 [UWQ09454.1]
GH102
  K3X25_13910 [UWQ07808.1]
GH103
  K3X25_12720 [UWQ09588.1]
  K3X25_11625 [UWQ07411.1]
  K3X25_04570 [UWQ09463.1]
  K3X25_00545 [UWQ08128.1]
GH108
  K3X25_09270 [UWQ06994.1]
GHnc
  K3X25_13135 (fragment) [UWQ09600.1]
  K3X25_05395 [UWQ09001.1]
  K3X25_13350 [UWQ07708.1]
GT2
  K3X25_15730 [UWQ09668.1]
  K3X25_03470 [UWQ08658.1]
  K3X25_15770 [UWQ09676.1]
  K3X25_10370 [UWQ07182.1]
GT4
  K3X25_13565 [UWQ07746.1]
  K3X25_13600 [UWQ07753.1]
  K3X25_13480 [UWQ07732.1]
  K3X25_13575 [UWQ07748.1]
  K3X25_13585 [UWQ07750.1]
GT8
  K3X25_14390 [UWQ07900.1]
  K3X25_14385 [UWQ07899.1]
GT14
  K3X25_14100 [UWQ07844.1]
  K3X25_02950 [UWQ08563.1]
GT19
  K3X25_07035 (LpxB) [UWQ09302.1]
GT28
  K3X25_05680 [UWQ09484.1]
GT30
  K3X25_14165 [UWQ07856.1]
GT51
  K3X25_11935 [UWQ07468.1]
  K3X25_08215 [UWQ06809.1]
  K3X25_14855 (MtgA) [UWQ09625.1]
GT107+GT107
  K3X25_08340 [UWQ06832.1]
GT119
  K3X25_02455 (RodA) [UWQ08475.1]
  K3X25_05675 (FtsW) [UWQ09053.1]
GTnc
  K3X25_15725 [UWQ09667.1]
  K3X25_09530 [UWQ07041.1]
  K3X25_09540 [UWQ07042.1]
CE4
  K3X25_03775 (PuuE) [UWQ08716.1]
CE9
  K3X25_15405 (NagA) [UWQ09773.1]
CE11
  K3X25_05725 (LpxC) [UWQ09062.1]
CBM50
  K3X25_05115 [UWQ09471.1]
  K3X25_12080 [UWQ07495.1]
  K3X25_14405 (LysM) [UWQ07903.1]
CBM50+CBM50
  K3X25_05150 [UWQ09473.1]